Carbon fixation in photosynthetic organisms - Pectobacterium carotovorum subsp. carotovorum PCC21
KEGG pathway pcc00710
Organism: Pectobacterium carotovorum subsp. carotovorum PCC21 (Prokaryotes > Bacteria > Enterobacteria > Pectobacterium)
Derived from the reference map by orthology, which does not show that the pathway is active here.
Class: Metabolism > Energy metabolism

CAM (Crassulacean acid metabolism), dark (module M00168, complete in this genome)
Step 1: Phosphoenolpyruvate + CO2 => Oxaloacetate. Orthophosphate + Oxaloacetate <=> H2O + Phosphoenolpyruvate + CO2 (R00345, EC 4.1.1.31). Catalysed by phosphoenolpyruvate carboxylase: PCC21_001730.
Step 2: Oxaloacetate => (S)-Malate. (S)-Malate + NAD+ <=> Oxaloacetate + NADH + H+ (R00342, EC 1.1.1.37). Catalysed by malate dehydrogenase: PCC21_005780.

Reductive pentose phosphate cycle (Calvin cycle) (module M00165, partly present)
Step 1: CO2 + D-Ribulose 1,5-bisphosphate => 3-Phospho-D-glycerate. Reaction R00024. No gene is listed for this step.
Step 2: 3-Phospho-D-glycerate => 3-Phospho-D-glyceroyl phosphate. ATP + 3-Phospho-D-glycerate <=> ADP + 3-Phospho-D-glyceroyl phosphate (R01512, EC 2.7.2.3). Catalysed by phosphoglycerate kinase: PCC21_036870.
Step 3: 3-Phospho-D-glyceroyl phosphate => D-Glyceraldehyde 3-phosphate. D-Glyceraldehyde 3-phosphate + Orthophosphate + NAD+ <=> 3-Phospho-D-glyceroyl phosphate + NADH + H+ (R01061, EC 1.2.1.12). Catalysed by glyceraldehyde 3-phosphate dehydrogenase (phosphorylating): PCC21_020260.
Step 4: D-Glyceraldehyde 3-phosphate <=> Glycerone phosphate (R01015, EC 5.3.1.1). Catalysed by triosephosphate isomerase (TIM): PCC21_040560, PCC21_007720.
Step 5: D-Glyceraldehyde 3-phosphate + Glycerone phosphate => D-Fructose 1,6-bisphosphate. D-Fructose 1,6-bisphosphate <=> Glycerone phosphate + D-Glyceraldehyde 3-phosphate (R01068, EC 4.1.2.13). Catalysed by fructose-bisphosphate aldolase, class II: PCC21_003370, PCC21_003380, PCC21_036860.
Step 6: D-Fructose 1,6-bisphosphate => D-Fructose 6-phosphate. D-Fructose 1,6-bisphosphate + H2O <=> D-Fructose 6-phosphate + Orthophosphate (R00762, EC 3.1.3.11). Catalysed by fructose-1,6-bisphosphatase II: PCC21_040520; fructose-1,6-bisphosphatase I: PCC21_037010.
Step 7: D-Fructose 6-phosphate + D-Glyceraldehyde 3-phosphate <=> D-Erythrose 4-phosphate + D-Xylulose 5-phosphate (R01067, EC 2.2.1.1). Catalysed by transketolase: PCC21_021970, PCC21_021980, PCC21_007660, PCC21_024690, PCC21_024700, PCC21_036890.
Step 8: D-Erythrose 4-phosphate + Glycerone phosphate => Sedoheptulose 1,7-bisphosphate. Sedoheptulose 1,7-bisphosphate <=> Glycerone phosphate + D-Erythrose 4-phosphate (R01829, EC 4.1.2.13). Catalysed by fructose-bisphosphate aldolase, class II: PCC21_003370, PCC21_003380, PCC21_036860.
Step 9: From the product of step 7: D-Erythrose 4-phosphate + D-Fructose 6-phosphate => Sedoheptulose 7-phosphate + D-Glyceraldehyde 3-phosphate. Sedoheptulose 7-phosphate + D-Glyceraldehyde 3-phosphate <=> D-Erythrose 4-phosphate + D-Fructose 6-phosphate (R08575, EC 2.2.1.2). Catalysed by transaldolase: PCC21_007670, PCC21_036600.
Step 10: From the product of step 8: Sedoheptulose 1,7-bisphosphate => Sedoheptulose 7-phosphate. Reaction R01845. No gene is listed for this step.
Step 11: Sedoheptulose 7-phosphate + D-Glyceraldehyde 3-phosphate <=> D-Ribose 5-phosphate + D-Xylulose 5-phosphate (R01641, EC 2.2.1.1). Catalysed by transketolase: PCC21_021970, PCC21_021980, PCC21_007660, PCC21_024690, PCC21_024700, PCC21_036890.
Step 12: D-Ribose 5-phosphate <=> D-Ribulose 5-phosphate (R01056, EC 5.3.1.6). Catalysed by ribose 5-phosphate isomerase A: PCC21_036810; ribose 5-phosphate isomerase B: PCC21_007680.
Step 13: From the product of step 11: D-Xylulose 5-phosphate => D-Ribulose 5-phosphate. D-Ribulose 5-phosphate <=> D-Xylulose 5-phosphate (R01529, EC 5.1.3.1). Catalysed by ribulose-phosphate 3-epimerase: PCC21_038720.
Step 14: D-Ribulose 5-phosphate => D-Ribulose 1,5-bisphosphate. ATP + D-Ribulose 5-phosphate <=> ADP + D-Ribulose 1,5-bisphosphate (R01523, EC 2.7.1.19). Catalysed by phosphoribulokinase: PCC21_038420.

Further reactions
Oxaloacetate => Phosphoenolpyruvate. ATP + Oxaloacetate <=> ADP + Phosphoenolpyruvate + CO2 (R00341, EC 4.1.1.49). Catalysed by phosphoenolpyruvate carboxykinase (ATP): PCC21_038880.
(S)-Malate <=> Pyruvate + CO2. (S)-Malate + NADP+ <=> Pyruvate + CO2 + NADPH + H+ (R00216, EC 1.1.1.40). Catalysed by malate dehydrogenase (oxaloacetate-decarboxylating)(NADP+): PCC21_007760.

Modules complete in this genome
CAM (Crassulacean acid metabolism), dark (M00168)
